MapMan bin: Cell wall organisation > hemicellulose > xyloglucan > modification and degradation > 1,2-beta-galactosidase
Species: Chenopodium quinoa
Database: MapMan bin assignment (PLAZA 5.0)
Identifier: 21.2.1.2.4
Parent bin: Cell wall organisation > hemicellulose > xyloglucan > modification and degradation

Genes assigned to this bin (1):
- LOC110735856 (beta-galactosidase 3-like)
